Fatty acid biosynthesis in Aspergillus sydowii CBS 593.65

Class: Lipid metabolism. Proteins placed by automatic annotation (unreviewed entries).

Member: very-long-chain (3R)-3-hydroxyacyl-CoA dehydratase (EC 4.2.1.134). Genes: ASPSYDRAFT_147609 (A0A1L9TNM5), ASPSYDRAFT_124355 (A0A1L9TYB9)
  a very-long-chain (3R)-3-hydroxyacyl-CoA = a very-long-chain (2E)-enoyl-CoA + H2O [RHEA:45812]
Member: very-long-chain 3-oxoacyl-CoA reductase (EC 1.1.1.330). Genes: ASPSYDRAFT_57767 (A0A1L9TGB9)
  a very-long-chain (3R)-3-hydroxyacyl-CoA + NADP(+) = a very-long-chain 3-oxoacyl-CoA + NADPH + H(+) [RHEA:48680]
